D-ribose degradation in Caminicella sporogenes DSM 14501

Class: Carbohydrate metabolism. Proteins placed by automatic annotation (unreviewed entries).

Sub-pathway: D-ribose 5-phosphate from beta-D-ribopyranose
Step 1 of 2: D-ribose pyranase (EC 5.4.99.62). Genes: rbsD (SAMN02745883_01194, A0A1M6PG68)
  beta-D-ribopyranose = beta-D-ribofuranose [RHEA:25432]
Step 2 of 2: ribokinase (EC 2.7.1.15). Genes: rbsK (SAMN02745883_01195, A0A1M6PGA2)
  D-ribose + ATP = D-ribose 5-phosphate + ADP + H(+) [RHEA:13697]
